L-threonine degradation via oxydo-reductase pathway in Vibrio galatheae

Class: Amino-acid degradation. Proteins placed by automatic annotation (unreviewed entries).

Sub-pathway: glycine from L-threonine
Step 1 of 2: L-threonine 3-dehydrogenase (EC 1.1.1.103). Genes: tdh (TW81_06015, A0A0F4NP51)
  L-threonine + NAD(+) = (2S)-2-amino-3-oxobutanoate + NADH + H(+) [RHEA:13161]
Step 2 of 2: glycine C-acetyltransferase (EC 2.3.1.29). Genes: kbl (TW81_06020, A0A0F4NL60)
  glycine + acetyl-CoA = (2S)-2-amino-3-oxobutanoate + CoA [RHEA:20736]
